Pathway: ABC transporters - Saccharibacillus brassicae
KEGG pathway saca02010
Organism: Saccharibacillus brassicae (Prokaryotes > Bacteria > Bacilli > Saccharibacillus)
Derived from the reference map by orthology, which does not show that the pathway is active here.
Class: Environmental Information Processing > Membrane transport

Interactions and regulation (reference wiring, genes placed by orthology)
* Key: -> activation, -| inhibition, => induced expression, =| repressed expression, --- binding, -+- dissociation, ..> indirect effect, -/- lost interaction, ... state change.
* Sulfate/Thiosulfate is linked to the complex of cysA/FFV09_14110 [cysA] + cysW/FFV09_17210 [cysW] + cysT (relation type not given)
* Orthophosphate is linked to the complex of pstB/FFV09_21295 [pstB] + pstA + pstC + FFV09_21280 [pstS] (relation type not given)
* L-Glutamine is linked to the complex of FFV09_13175 [glnQ] + FFV09_13170 [glnH] (relation type not given)
* Orthophosphoric monoester is linked to the complex of phnC/FFV09_22530 [phnC] + phnE + FFV09_17325 [phnD] (relation type not given)
* Teichoic acid is linked to the complex of FFV09_08000 [tagH] + FFV09_08005 [tagG] (relation type not given)
* Hemine is linked to the complex of FFV09_00060 [hrtA] + FFV09_00065 [hrtB] (relation type not given)
* Spermidine/Putrescine is linked to the complex of FFV09_09150 [potA] + FFV09_09145 [potB] + FFV09_09140 [potC] + FFV09_09135 [potD] (relation type not given)
* Fe3+ is linked to the complex of FFV09_22175 [afuC]/FFV09_22225 [afuC] + FFV09_22170 [afuB]/FFV09_22235 [afuB] + FFV09_22180 [afuA]/FFV09_22230 [afuA] (relation type not given)
* Molybdate is linked to the complex of modB + modA (relation type not given)
* L-Cystine is linked to the complex of FFV09_05045 [tcyC] + FFV09_05050 [tcyB] + FFV09_05055 [tcyA] (relation type not given)
* L-Cystine is linked to the complex of FFV09_03235 [tcyN] + FFV09_03240 [tcyM] + FFV09_03245 [tcyL] + FFV09_03250 [tcyK] (relation type not given)
* L-Arginine/L-Lysine/L-Histidine is linked to the complex of FFV09_22475 [artQ] + FFV09_22470 [artR] (relation type not given)
* Maltose/Maltodextrin is linked to ugpC (relation type not given)
* Betaine/Choline/L-Proline is linked to the complex of FFV09_16860 [proV] + FFV09_16855 [proW] + FFV09_16850 [proX] (relation type not given)
* Betaine/Choline/L-Proline is linked to the complex of FFV09_15720 [opuA] + FFV09_15725 [opuC] (relation type not given)
* Galactose oligosaccharide/Cyclomaltodextrin/Maltodextrin is linked to ugpC (relation type not given)
* Melibiose/Raffinose/Isomaltotriose is linked to the complex of ugpC + FFV09_01635 [msmG] group (FFV09_01635 [msmG], FFV09_04765 [msmG], FFV09_09010 [msmG], FFV09_11700 [msmG], FFV09_13115 [msmG]) + FFV09_01630 [msmF] group (FFV09_01630 [msmF], FFV09_04770 [msmF], FFV09_09015 [msmF], FFV09_11695 [msmF], FFV09_13110 [msmF]) + FFV09_01625 [msmE] group (FFV09_01625 [msmE], FFV09_04775 [msmE], FFV09_09020 [msmE], FFV09_11690 [msmE], FFV09_13105 [msmE]) (relation type not given)
* Lactose/L-Arabinose is linked to the complex of FFV09_05680 [lacG] + FFV09_05685 [lacF] + FFV09_05690 [lacE] (relation type not given)
* Mannitol/D-Sorbitol is linked to ugpC (relation type not given)
* D-Methionine is linked to the complex of FFV09_06535 [metN]/FFV09_15205 [metN] + FFV09_06530 [metI]/FFV09_15210 [metI] + FFV09_06525 [metQ]/FFV09_15215 [metQ] (relation type not given)
* Sucrose/Maltose/alpha,alpha-Trehalose is linked to ugpC (relation type not given)
* Aldotetraouronic acid is linked to the complex of FFV09_00535 [lplC] group (FFV09_00535 [lplC], FFV09_01655 [lplC], FFV09_02565 [lplC], FFV09_03190 [lplC], FFV09_03335 [lplC], FFV09_04140 [lplC], FFV09_04560 [lplC], FFV09_05015 [lplC], FFV09_05245 [lplC], FFV09_06335 [lplC], FFV09_06665 [lplC], FFV09_07250 [lplC], FFV09_09840 [lplC], FFV09_10975 [lplC], FFV09_11785 [lplC], FFV09_17145 [lplC], FFV09_20325 [lplC], FFV09_20795 [lplC], FFV09_21270 [lplC], FFV09_21715 [lplC], FFV09_23435 [lplC]) + FFV09_00530 [lplB] group (FFV09_00530 [lplB], FFV09_01660 [lplB], FFV09_02570 [lplB], FFV09_03195 [lplB], FFV09_03340 [lplB], FFV09_04145 [lplB], FFV09_04565 [lplB], FFV09_05020 [lplB], FFV09_05250 [lplB], FFV09_06330 [lplB], FFV09_06670 [lplB], FFV09_07255 [lplB], FFV09_09835 [lplB], FFV09_10980 [lplB], FFV09_11780 [lplB], FFV09_17140 [lplB], FFV09_20320 [lplB], FFV09_20790 [lplB], FFV09_21265 [lplB], FFV09_21710 [lplB], FFV09_23440 [lplB]) + FFV09_00515 [lplA] group (FFV09_00515 [lplA], FFV09_01650 [lplA], FFV09_02575 [lplA], FFV09_03185 [lplA], FFV09_03345 [lplA], FFV09_04135 [lplA], FFV09_04570 [lplA], FFV09_05025 [lplA], FFV09_05240 [lplA], FFV09_06660 [lplA], FFV09_07235 [lplA], FFV09_07240 [lplA], FFV09_07245 [lplA], FFV09_09830 [lplA], FFV09_10175 [lplA], FFV09_10970 [lplA], FFV09_11790 [lplA], FFV09_17150 [lplA], FFV09_18110 [lplA], FFV09_20330 [lplA], FFV09_20800 [lplA], FFV09_21260 [lplA], FFV09_21705 [lplA], FFV09_23430 [lplA]) (relation type not given)
* Oligopeptide is linked to the complex of FFV09_02835 [oppF] + FFV09_19005 [oppD] + FFV09_02840 [oppC] + FFV09_02845 [oppB] + FFV09_02850 [oppA] (relation type not given)
* Cellobiose is linked to the complex of ugpC + FFV09_12260 [cebG] + FFV09_12255 [cebF] + FFV09_12250 [cebE] (relation type not given)
* alpha-1,5-L-Arabinobiose/alpha-1,5-L-Arabinotriose/alpha-1,5-L-Arabinotetraose is linked to the complex of ugpC + FFV09_03315 [araQ] + FFV09_03320 [araP] + FFV09_03325 [araN] (relation type not given)
* Chitobiose is linked to ugpC (relation type not given)
* Fe(III)dicitrate is linked to FFV09_00465 [fecB] (relation type not given)
* Coelichelin/Fe-enterobactin is linked to the complex of FFV09_10125 [fagD] + FFV09_10130 [fepD] + FFV09_10140 [fepC] + FFV09_10135 [fepG] (relation type not given)
* D-Glucose/D-Mannose is linked to ugpC (relation type not given)
* Adenosine/Inosine/Uridine is linked to the complex of FFV09_04815 [bmpA]/FFV09_17435 [bmpA] + FFV09_17450 [nupC] + FFV09_17440 [nupA] + FFV09_17445 [nupB] (relation type not given)
* Zinc cation is linked to the complex of FFV09_01300 [znuC]/FFV09_07295 [znuC] + FFV09_01295 [znuB]/FFV09_07290 [znuB] + FFV09_01305 [znuA]/FFV09_07285 [znuA] (relation type not given)
* Zinc cation/Manganese/Fe2+ is linked to the complex of FFV09_06580 [troB] + FFV09_06570 [troD] + FFV09_06575 [troC] + FFV09_06585 [troA] (relation type not given)
* D-Xylose is linked to FFV09_15755 [xylF] (relation type not given)
* AI-2/D-Ribose/D-Xylose is linked to the complex of FFV09_04925 [rbsA] + rbsC + rbsB/FFV09_04345 [rbsB]/FFV09_15740 [rbsB] (relation type not given)
* Biotin is linked to FFV09_21885 [bioY] (relation type not given)
* Biotin is linked to the complex of FFV09_00125 [ecfT] group (FFV09_00125 [ecfT], FFV09_01485 [ecfT], FFV09_06170 [ecfT], FFV09_13590 [ecfT], FFV09_21870 [ecfT]) + FFV09_13580 [ecfA1]/FFV09_21880 [ecfA1] + FFV09_21885 [bioY] + FFV09_13585 [ecfA2]/FFV09_21875 [ecfA2] (relation type not given)
* sn-Glycerol 3-phosphate is linked to the complex of FFV09_14305 [ugpE] + FFV09_14310 [ugpA] + FFV09_14300 [ugpB] (relation type not given)

Genes
* FFV09_14125: sulfate ABC transporter substrate-binding protein [K23163]
* FFV09_17220: sulfate ABC transporter substrate-binding protein [K23163]
* cysT (FFV09_14120): sulfate ABC transporter permease subunit CysT [K02046]
* cysT (FFV09_17205): sulfate ABC transporter permease subunit CysT [K02046]
* cysW (FFV09_14115): sulfate ABC transporter permease subunit CysW [K02047]
* FFV09_17210: sulfate ABC transporter permease subunit [K02047]
* FFV09_14110: ABC transporter ATP-binding protein [K02045; EC 7.3.2.3]
* cysA (FFV09_17215): sulfate ABC transporter ATP-binding protein [K02045; EC 7.3.2.3]
* modA (FFV09_21995): molybdate ABC transporter substrate-binding protein [K02020]
* modB (FFV09_21990): molybdate ABC transporter permease subunit [K02018]
* FFV09_22180: ABC transporter substrate-binding protein [K02012]
* FFV09_22230: ABC transporter substrate-binding protein [K02012]
* FFV09_22170: iron ABC transporter permease [K02011]
* FFV09_22235: iron ABC transporter permease [K02011]
* FFV09_22175: ABC transporter ATP-binding protein [K02010; EC 7.2.2.7]
* FFV09_22225: ABC transporter ATP-binding protein [K02010; EC 7.2.2.7]
* FFV09_09135: ABC transporter substrate-binding protein [K11069]
* FFV09_09140: ABC transporter permease [K11070]
* FFV09_09145: ABC transporter permease [K11071]
* FFV09_09150: ABC transporter ATP-binding protein [K11072; EC 7.6.2.11]
* FFV09_16850: glycine/betaine ABC transporter [K02002]
* FFV09_16855: proline/glycine betaine ABC transporter permease [K02001]
* FFV09_16860: glycine betaine/L-proline ABC transporter ATP-binding protein [K02000; EC 7.6.2.9]
* FFV09_15725: ABC transporter permease/substrate-binding protein [K05845]
* FFV09_15720: ABC transporter ATP-binding protein [K05847; EC 7.6.2.9]
* ugpC (FFV09_11235): sn-glycerol-3-phosphate ABC transporter ATP-binding protein UgpC [K10112; EC 7.5.2.-]
* FFV09_01625: carbohydrate ABC transporter substrate-binding protein [K10117]
* FFV09_04775: extracellular solute-binding protein [K10117]
* FFV09_09020: extracellular solute-binding protein [K10117]
* FFV09_11690: carbohydrate ABC transporter substrate-binding protein [K10117]
* FFV09_13105: extracellular solute-binding protein [K10117]
* FFV09_01630: sugar ABC transporter permease [K10118]
* FFV09_04770: sugar ABC transporter permease [K10118]
* FFV09_09015: sugar ABC transporter permease [K10118]
* FFV09_11695: sugar ABC transporter permease [K10118]
* FFV09_13110: sugar ABC transporter permease [K10118]
* FFV09_01635: carbohydrate ABC transporter permease [K10119]
* FFV09_04765: carbohydrate ABC transporter permease [K10119]
* FFV09_09010: carbohydrate ABC transporter permease [K10119]
* FFV09_11700: carbohydrate ABC transporter permease [K10119]
* FFV09_13115: carbohydrate ABC transporter permease [K10119]
* FFV09_05690: extracellular solute-binding protein [K10188]
* FFV09_05685: sugar ABC transporter permease [K10189]
* FFV09_05680: carbohydrate ABC transporter permease [K10190]
* FFV09_00515: ABC transporter substrate-binding protein [K17318]
* FFV09_01650: sugar ABC transporter substrate-binding protein [K17318]
* FFV09_02575: extracellular solute-binding protein [K17318]
* FFV09_03185: DUF3502 domain-containing protein [K17318]
* FFV09_03345: extracellular solute-binding protein [K17318]
* FFV09_04135: extracellular solute-binding protein [K17318]
* FFV09_04570: ABC transporter substrate-binding protein [K17318]
* FFV09_05025: extracellular solute-binding protein [K17318]
* FFV09_05240: extracellular solute-binding protein [K17318]
* FFV09_06660: extracellular solute-binding protein [K17318]
* FFV09_07235: extracellular solute-binding protein [K17318]
* FFV09_07240: extracellular solute-binding protein [K17318]
* FFV09_07245: extracellular solute-binding protein [K17318]
* FFV09_09830: extracellular solute-binding protein [K17318]
* FFV09_10175: extracellular solute-binding protein [K17318]
* FFV09_10970: extracellular solute-binding protein [K17318]
* FFV09_11790: ABC transporter substrate-binding protein [K17318]
* FFV09_17150: ABC transporter substrate-binding protein [K17318]
* FFV09_18110: extracellular solute-binding protein [K17318]
* FFV09_20330: extracellular solute-binding protein [K17318]
* FFV09_20800: ABC transporter substrate-binding protein [K17318]
* FFV09_21260: extracellular solute-binding protein [K17318]
* FFV09_21705: extracellular solute-binding protein [K17318]
* FFV09_23430: extracellular solute-binding protein [K17318]
* FFV09_00530: sugar ABC transporter permease [K17319]
* FFV09_01660: sugar ABC transporter permease [K17319]
* FFV09_02570: sugar ABC transporter permease [K17319]
* FFV09_03195: sugar ABC transporter permease [K17319]
* FFV09_03340: sugar ABC transporter permease [K17319]
* FFV09_04145: sugar ABC transporter permease [K17319]
* FFV09_04565: sugar ABC transporter permease [K17319]
* FFV09_05020: sugar ABC transporter permease [K17319]
* FFV09_05250: sugar ABC transporter permease [K17319]
* FFV09_06330: sugar ABC transporter permease [K17319]
* FFV09_06670: sugar ABC transporter permease [K17319]
* FFV09_07255: sugar ABC transporter permease [K17319]
* FFV09_09835: sugar ABC transporter permease [K17319]
* FFV09_10980: sugar ABC transporter permease [K17319]
* FFV09_11780: sugar ABC transporter permease [K17319]
* FFV09_17140: sugar ABC transporter permease [K17319]
* FFV09_20320: sugar ABC transporter permease [K17319]
* FFV09_20790: sugar ABC transporter permease [K17319]
* FFV09_21265: sugar ABC transporter permease [K17319]
* FFV09_21710: sugar ABC transporter permease [K17319]
* FFV09_23440: sugar ABC transporter permease [K17319]
* FFV09_00535: carbohydrate ABC transporter permease [K17320]
* FFV09_01655: carbohydrate ABC transporter permease [K17320]
* FFV09_02565: carbohydrate ABC transporter permease [K17320]
* FFV09_03190: carbohydrate ABC transporter permease [K17320]
* FFV09_03335: carbohydrate ABC transporter permease [K17320]
* FFV09_04140: carbohydrate ABC transporter permease [K17320]
* FFV09_04560: carbohydrate ABC transporter permease [K17320]
* FFV09_05015: carbohydrate ABC transporter permease [K17320]
* FFV09_05245: carbohydrate ABC transporter permease [K17320]
* FFV09_06335: carbohydrate ABC transporter permease [K17320]
* FFV09_06665: carbohydrate ABC transporter permease [K17320]
* FFV09_07250: carbohydrate ABC transporter permease [K17320]
* FFV09_09840: carbohydrate ABC transporter permease [K17320]
* FFV09_10975: carbohydrate ABC transporter permease [K17320]
* FFV09_11785: carbohydrate ABC transporter permease [K17320]
* FFV09_17145: carbohydrate ABC transporter permease [K17320]
* FFV09_20325: carbohydrate ABC transporter permease [K17320]
* FFV09_20795: carbohydrate ABC transporter permease [K17320]
* FFV09_21270: carbohydrate ABC transporter permease [K17320]
* FFV09_21715: carbohydrate ABC transporter permease [K17320]
* FFV09_23435: carbohydrate ABC transporter permease [K17320]
* FFV09_12250: extracellular solute-binding protein [K10240]
* FFV09_12255: sugar ABC transporter permease [K10241]
* FFV09_12260: carbohydrate ABC transporter permease [K10242]
* FFV09_03325: extracellular solute-binding protein [K17234]
* FFV09_03320: sugar ABC transporter permease [K17235]
* FFV09_03315: carbohydrate ABC transporter permease [K17236]
* FFV09_04360: sugar ABC transporter substrate-binding protein [K10546]
* FFV09_15760: sugar ABC transporter substrate-binding protein [K10546]
* FFV09_04350: sugar ABC transporter permease [K10547]
* FFV09_15770: sugar ABC transporter permease [K10547]
* FFV09_04355: ATP-binding cassette domain-containing protein [K10548; EC 7.5.2.-]
* FFV09_15765: sugar ABC transporter ATP-binding protein [K10548; EC 7.5.2.-]
* FFV09_04815: BMP family ABC transporter substrate-binding protein [K07335]
* FFV09_17435: BMP family ABC transporter substrate-binding protein [K07335]
* FFV09_17445: ABC transporter permease [K23535]
* FFV09_17450: ABC transporter permease [K23536]
* FFV09_17440: ABC transporter ATP-binding protein [K23537]
* FFV09_04345: sugar ABC transporter substrate-binding protein [K10439]
* rbsB (FFV09_04915): ribose ABC transporter substrate-binding protein RbsB [K10439]
* FFV09_15740: sugar ABC transporter substrate-binding protein [K10439]
* rbsC (FFV09_04920): ribose ABC transporter permease [K10440]
* FFV09_04925: sugar ABC transporter ATP-binding protein [K10441; EC 7.5.2.7]
* rbsD (FFV09_04930): D-ribose pyranase [K06726; EC 5.4.99.62]
* FFV09_15755: substrate-binding domain-containing protein [K10543]
* FFV09_14300: ABC transporter substrate-binding protein [K05813]
* FFV09_14310: sugar ABC transporter permease [K05814]
* FFV09_14305: carbohydrate ABC transporter permease [K05815]
* FFV09_21280: phosphate ABC transporter substrate-binding protein [K02040]
* pstC (FFV09_21285): phosphate ABC transporter permease subunit PstC [K02037]
* pstA (FFV09_21290): phosphate ABC transporter permease PstA [K02038]
* pstB (FFV09_18050): phosphate ABC transporter ATP-binding protein [K02036; EC 7.3.2.1]
* FFV09_21295: phosphate ABC transporter ATP-binding protein [K02036; EC 7.3.2.1]
* FFV09_17325: phosphate/phosphite/phosphonate ABC transporter substrate-binding protein [K02044]
* phnE (FFV09_17310): phosphonate ABC transporter, permease protein PhnE [K02042]
* phnE (FFV09_17315): phosphonate ABC transporter, permease protein PhnE [K02042]
* phnC (FFV09_17320): phosphonate ABC transporter ATP-binding protein [K02041; EC 7.3.2.2]
* FFV09_22530: ATP-binding cassette domain-containing protein [K02041; EC 7.3.2.2]
* FFV09_13170: ABC transporter permease subunit [K10036]
* FFV09_13175: amino acid ABC transporter ATP-binding protein [K10038; EC 7.4.2.1]
* FFV09_05055: amino acid ABC transporter substrate-binding protein [K02424]
* FFV09_05050: amino acid ABC transporter permease [K10009]
* FFV09_05045: amino acid ABC transporter ATP-binding protein [K10010; EC 7.4.2.1]
* FFV09_03250: transporter substrate-binding domain-containing protein [K16957]
* FFV09_03245: amino acid ABC transporter permease [K16958]
* FFV09_03240: amino acid ABC transporter permease [K16959]
* FFV09_03235: amino acid ABC transporter ATP-binding protein [K16960; EC 7.4.2.1]
* FFV09_22475: ABC transporter substrate-binding protein/permease [K17077]
* FFV09_22470: amino acid ABC transporter ATP-binding protein [K23060; EC 7.4.2.1]
* FFV09_06525: ABC transporter substrate-binding protein [K02073]
* FFV09_15215: ABC transporter substrate-binding protein [K02073]
* FFV09_06530: ABC transporter permease [K02072]
* FFV09_15210: ABC transporter permease [K02072]
* FFV09_06535: ATP-binding cassette domain-containing protein [K02071]
* FFV09_15205: ATP-binding cassette domain-containing protein [K02071]
* FFV09_02850: peptide ABC transporter substrate-binding protein [K15580]
* FFV09_02845: ABC transporter permease [K15581]
* FFV09_02840: ABC transporter permease [K15582]
* FFV09_19005: ABC transporter ATP-binding protein [K15583]
* FFV09_02835: ATP-binding cassette domain-containing protein [K10823]
* FFV09_00465: ABC transporter substrate-binding protein [K23181]
* FFV09_10125: iron-siderophore ABC transporter substrate-binding protein [K25286]
* FFV09_10130: iron ABC transporter permease [K23186]
* FFV09_10135: iron chelate uptake ABC transporter family permease subunit [K23187]
* FFV09_10140: ABC transporter ATP-binding protein [K23188; EC 7.2.2.17, 7.2.2.-]
* FFV09_01305: ABC transporter substrate-binding protein [K09815]
* FFV09_07285: ABC transporter substrate-binding protein [K09815]
* FFV09_01295: metal ABC transporter permease [K09816]
* FFV09_07290: metal ABC transporter permease [K09816]
* FFV09_01300: metal ABC transporter ATP-binding protein [K09817; EC 7.2.2.20]
* FFV09_07295: metal ABC transporter ATP-binding protein [K09817; EC 7.2.2.20]
* FFV09_06585: manganese transporter [K11707]
* FFV09_06575: metal ABC transporter permease [K11708]
* FFV09_06570: metal ABC transporter permease [K11709]
* FFV09_06580: metal ABC transporter ATP-binding protein [K11710; EC 7.2.2.5]
* FFV09_21885: biotin transporter BioY [K03523]
* FFV09_00125: energy-coupling factor transporter transmembrane protein EcfT [K16785]
* FFV09_01485: energy-coupling factor transporter transmembrane protein EcfT [K16785]
* FFV09_06170: energy-coupling factor transporter transmembrane protein EcfT [K16785]
* FFV09_13590: energy-coupling factor transporter transmembrane protein EcfT [K16785]
* FFV09_21870: energy-coupling factor transporter transmembrane protein EcfT [K16785]
* FFV09_13580: ATP-binding cassette domain-containing protein [K16786; EC 7.-.-.-]
* FFV09_21880: ATP-binding cassette domain-containing protein [K16786; EC 7.-.-.-]
* FFV09_13585: ATP-binding cassette domain-containing protein [K16787; EC 7.-.-.-]
* FFV09_21875: ATP-binding cassette domain-containing protein [K16787; EC 7.-.-.-]
* FFV09_08005: ABC transporter permease [K09692]
* FFV09_08000: ABC transporter ATP-binding protein [K09693; EC 7.5.2.4]
* FFV09_00065: ABC transporter permease [K09813]
* FFV09_00060: ABC transporter ATP-binding protein [K09814; EC 7.6.2.-]
* FFV09_13315: permease [K20460]
* FFV09_13320: ABC transporter permease subunit [K20461]
* FFV09_13310: ABC transporter ATP-binding protein [K20459]
* FFV09_08110: ABC transporter permease [K09811]
* ftsE (FFV09_08115): cell division ATP-binding protein FtsE [K09812]
* FFV09_01495: ABC transporter ATP-binding protein [K14698; EC 7.-.-.-]
* FFV09_01490: ABC transporter ATP-binding protein [K14699; EC 7.-.-.-]
* FFV09_00375: ABC transporter ATP-binding protein [K18889]
* FFV09_16230: ABC transporter ATP-binding protein [K18889]
* FFV09_20010: ATP-binding cassette domain-containing protein [K18889]
* FFV09_00370: ABC transporter ATP-binding protein [K18890]
* FFV09_16225: ABC transporter ATP-binding protein [K18890]
* FFV09_20005: ABC transporter ATP-binding protein [K18890]
* FFV09_12720: ABC transporter ATP-binding protein [K18104; EC 7.6.2.2]
* FFV09_08905: ABC transporter ATP-binding protein [K18887]
* FFV09_15395: ABC transporter ATP-binding protein [K18887]
* FFV09_08900: ABC transporter ATP-binding protein [K18888]
* FFV09_15400: ABC transporter ATP-binding protein [K18888]
* cydC (FFV09_05930): thiol reductant ABC exporter subunit CydC [K16012]
* cydD (FFV09_05925): thiol reductant ABC exporter subunit CydD [K16013]
